Regulon: Zpz_sc00047.1.g00410.1.am.mk targets (part 10 of 17)
Species: Zoysia pacifica
Database: PlantRegMap

Genes with the motif in their promoter, continued:
Zpz_sc00029.1.g00590.1.sm.mkhc, Zpz_sc01114.1.g00070.1.am.mkhc, Zpz_sc01122.1.g00140.1.am.mk, Zpz_sc01552.1.g00120.1.sm.mk, Zpz_sc04489.1.g00040.1.sm.mk, Zpz_sc00090.1.g00450.1.sm.mk, Zpz_sc01292.1.g00150.1.am.mk, Zpz_sc00723.1.g00080.1.sm.mk, Zpz_sc00459.1.g00060.1.sm.mkhc, Zpz_sc00969.1.g00030.1.am.mk, Zpz_sc00338.1.g00120.1.sm.mkhc, Zpz_sc02147.1.g00070.1.sm.mkhc, Zpz_sc01853.1.g00050.1.am.mk, Zpz_sc00858.1.g00010.1.sm.mk, Zpz_sc00627.1.g00030.1.am.mk, Zpz_sc07350.1.g00010.1.am.mk, Zpz_sc05006.1.g00020.1.am.mk, Zpz_sc02941.1.g00010.1.sm.mk, Zpz_sc00720.1.g00030.1.am.mk, Zpz_sc00562.1.g00220.1.sm.mkhc, Zpz_sc01725.1.g00100.1.am.mk, Zpz_sc04299.1.g00020.1.sm.mk, Zpz_sc02051.1.g00020.1.am.mkhc, Zpz_sc04068.1.g00040.1.sm.mkhc, Zpz_sc00486.1.g00330.1.sm.mkhc,
Zpz_sc00671.1.g00260.1.sm.mk, Zpz_sc00222.1.g00100.1.sm.mkhc, Zpz_sc01047.1.g00070.1.am.mkhc, Zpz_sc00195.1.g00210.1.am.mk, Zpz_sc01234.1.g00010.1.sm.mkhc, Zpz_sc05837.1.g00010.1.sm.mk, Zpz_sc00528.1.g00170.1.sm.mkhc, Zpz_sc01032.1.g00090.1.sm.mkhc, Zpz_sc00277.1.g00190.1.am.mk, Zpz_sc00063.1.g00210.1.am.mk, Zpz_sc00161.1.g00300.1.sm.mkhc, Zpz_sc02317.1.g00070.1.sm.mkhc, Zpz_sc00358.1.g00360.1.am.mk, Zpz_sc00234.1.g00150.1.sm.mkhc, Zpz_sc00998.1.g00100.1.sm.mk, Zpz_sc04530.1.g00020.1.sm.mkhc, Zpz_sc00567.1.g00200.1.am.mk, Zpz_sc01616.1.g00010.1.am.mk, Zpz_sc01140.1.g00140.1.sm.mk, Zpz_sc00957.1.g00060.1.sm.mk, Zpz_sc03089.1.g00010.1.sm.mkhc, Zpz_sc00502.1.g00110.1.am.mk, Zpz_sc01032.1.g00270.1.am.mk, Zpz_sc03673.1.g00040.1.am.mk, Zpz_sc01938.1.g00030.1.am.mk,
Zpz_sc01568.1.g00020.1.am.mk, Zpz_sc03305.1.g00060.1.am.mk, Zpz_sc04704.1.g00010.1.am.mk, Zpz_sc01437.1.g00060.1.am.mk, Zpz_sc00433.1.g00190.1.sm.mkhc, Zpz_sc03623.1.g00020.1.am.mk, Zpz_sc00552.1.g00100.1.sm.mk, Zpz_sc00119.1.g00310.1.sm.mkhc, Zpz_sc01132.1.g00220.1.sm.mkhc, Zpz_sc07493.1.g00020.1.am.mk, Zpz_sc02316.1.g00110.1.am.mk, Zpz_sc00032.1.g00830.1.am.mk, Zpz_sc00998.1.g00280.1.am.mk, Zpz_sc00634.1.g00130.1.sm.mkhc, Zpz_sc02627.1.g00120.1.am.mkhc, Zpz_sc00559.1.g00260.1.sm.mkhc, Zpz_sc00031.1.g00290.1.sm.mkhc, Zpz_sc03745.1.g00040.1.am.mk, Zpz_sc02421.1.g00080.1.sm.mkhc, Zpz_sc08964.1.g00010.1.sm.mk, Zpz_sc01866.1.g00010.1.sm.mkhc, Zpz_sc03383.1.g00090.1.sm.mk, Zpz_sc00037.1.g00200.1.am.mk, Zpz_sc02307.1.g00180.1.sm.mk, Zpz_sc02795.1.g00010.1.am.mk,
Zpz_sc07076.1.g00010.1.sm.mk, Zpz_sc04009.1.g00050.1.es.mkhc, Zpz_sc00544.1.g00100.1.sm.mkhc, Zpz_sc00382.1.g00070.1.sm.mkhc, Zpz_sc00209.1.g00320.1.sm.mkhc, Zpz_sc01937.1.g00150.1.sm.mkhc, Zpz_sc00878.1.g00280.1.es.mkhc, Zpz_sc00964.1.g00020.1.sm.mk, Zpz_sc03651.1.g00040.1.sm.mk, Zpz_sc00157.1.g00600.1.am.mk, Zpz_sc00238.1.g00100.1.sm.mk, Zpz_sc00068.1.g00390.1.sm.mk, Zpz_sc00351.1.g00020.1.sm.mk, Zpz_sc04757.1.g00030.1.sm.mk, Zpz_sc00809.1.g00170.1.sm.mk, Zpz_sc00150.1.g00050.1.am.mk, Zpz_sc01658.1.g00050.1.am.mk, Zpz_sc00999.1.g00230.1.sm.mk, Zpz_sc00090.1.g00190.1.am.mk, Zpz_sc00310.1.g00330.1.sm.mk, Zpz_sc00584.1.g00050.1.sm.mkhc, Zpz_sc00183.1.g00070.1.am.mk, Zpz_sc01385.1.g00140.1.sm.mkhc, Zpz_sc01107.1.g00100.1.sm.mk, Zpz_sc00266.1.g00110.1.am.mk,
Zpz_sc00339.1.g00300.1.am.mk, Zpz_sc00485.1.g00160.1.sm.mk, Zpz_sc00008.1.g00770.1.sm.mkhc, Zpz_sc02920.1.g00020.1.sm.mk, Zpz_sc07814.1.g00010.1.am.mk, Zpz_sc00337.1.g00340.1.sm.mk, Zpz_sc01687.1.g00120.1.sm.mk, Zpz_sc01914.1.g00090.1.sm.mkhc, Zpz_sc03786.1.g00040.1.sm.mk, Zpz_sc00385.1.g00380.1.am.mk, Zpz_sc02113.1.g00010.1.sm.mk, Zpz_sc01309.1.g00080.1.sm.mkhc, Zpz_sc03188.1.g00050.1.am.mk, Zpz_sc03515.1.g00030.1.sm.mkhc, Zpz_sc01215.1.g00030.1.sm.mkhc, Zpz_sc00903.1.g00040.1.sm.mkhc, Zpz_sc01032.1.g00100.1.sm.mk, Zpz_sc00039.1.g00170.1.sm.mk, Zpz_sc00796.1.g00040.1.am.mkhc, Zpz_sc00548.1.g00030.1.sm.mkhc, Zpz_sc00645.1.g00250.1.sm.mkhc, Zpz_sc00279.1.g00540.1.am.mkhc, Zpz_sc00096.1.g00660.1.sm.mk, Zpz_sc00501.1.g00120.1.am.mk, Zpz_sc02020.1.g00030.1.am.mk,
Zpz_sc03329.1.g00020.1.am.mk, Zpz_sc01370.1.g00140.1.sm.mk, Zpz_sc00183.1.g00040.1.sm.mk, Zpz_sc00092.1.g00050.1.sm.mk, Zpz_sc00152.1.g00220.1.sm.mkhc, Zpz_sc01866.1.g00070.1.am.mk, Zpz_sc00163.1.g00180.1.sm.mkhc, Zpz_sc00524.1.g00140.1.am.mkhc, Zpz_sc05374.1.g00010.1.am.mk, Zpz_sc02735.1.g00040.1.sm.mkhc, Zpz_sc01156.1.g00130.1.am.mk, Zpz_sc02241.1.g00020.1.am.mk, Zpz_sc01483.1.g00140.1.sm.mk, Zpz_sc00620.1.g00060.1.am.mk, Zpz_sc01474.1.g00040.1.sm.mkhc, Zpz_sc04552.1.g00020.1.am.mk, Zpz_sc00120.1.g00170.1.sm.mk, Zpz_sc03541.1.g00020.1.am.mk, Zpz_sc00171.1.g00680.1.sm.mkhc, Zpz_sc03423.1.g00010.1.am.mk, Zpz_sc00829.1.g00090.1.sm.mkhc, Zpz_sc01563.1.g00100.1.sm.mkhc, Zpz_sc01221.1.g00250.1.sm.mkhc, Zpz_sc00646.1.g00070.1.sm.mk, Zpz_sc00697.1.g00040.1.sm.mk,
Zpz_sc00381.1.g00310.1.am.mk, Zpz_sc01866.1.g00110.1.am.mkhc, Zpz_sc00406.1.g00440.1.sm.mkhc, Zpz_sc08891.1.g00010.1.am.mk, Zpz_sc01101.1.g00250.1.am.mk, Zpz_sc01089.1.g00200.1.am.mk, Zpz_sc00155.1.g00550.1.sm.mk, Zpz_sc00017.1.g00500.1.am.mk, Zpz_sc00508.1.g00050.1.am.mk, Zpz_sc00091.1.g00300.1.sm.mk, Zpz_sc00661.1.g00390.1.sm.mkhc, Zpz_sc00206.1.g00070.1.sm.mkhc, Zpz_sc00026.1.g01150.1.sm.mkhc, Zpz_sc00629.1.g00130.1.sm.mkhc, Zpz_sc00421.1.g00400.1.sm.mkhc, Zpz_sc00990.1.g00200.1.sm.mk, Zpz_sc04014.1.g00040.1.sm.mkhc, Zpz_sc00042.1.g00320.1.sm.mk, Zpz_sc09543.1.g00010.1.am.mk, Zpz_sc00164.1.g00250.1.sm.mk, Zpz_sc00121.1.g00220.1.sm.mkhc, Zpz_sc00797.1.g00020.1.sm.mk, Zpz_sc00899.1.g00030.1.sm.mkhc, Zpz_sc00664.1.g00040.1.am.mk, Zpz_sc00227.1.g00490.1.am.mk,
Zpz_sc00022.1.g00710.1.am.mk, Zpz_sc01949.1.g00060.1.am.mkhc, Zpz_sc01256.1.g00170.1.sm.mk, Zpz_sc00777.1.g00090.1.am.mk, Zpz_sc00194.1.g00540.1.sm.mkhc, Zpz_sc00047.1.g00510.1.am.mkhc, Zpz_sc00517.1.g00180.1.am.mk, Zpz_sc00164.1.g00460.1.am.mk, Zpz_sc02156.1.g00080.1.am.mk, Zpz_sc00234.1.g00280.1.sm.mk, Zpz_sc03241.1.g00040.1.sm.mk, Zpz_sc01373.1.g00190.1.sm.mkhc, Zpz_sc04739.1.g00030.1.sm.mkhc, Zpz_sc00746.1.g00190.1.sm.mk, Zpz_sc01912.1.g00100.1.am.mk, Zpz_sc00152.1.g00040.1.sm.mkhc, Zpz_sc00620.1.g00020.1.am.mk, Zpz_sc01990.1.g00020.1.am.mk, Zpz_sc02425.1.g00040.1.sm.mk, Zpz_sc00786.1.g00010.1.am.mk, Zpz_sc00655.1.g00170.1.sm.mkhc, Zpz_sc01080.1.g00250.1.am.mk, Zpz_sc04619.1.g00030.1.sm.mk, Zpz_sc00487.1.g00060.1.am.mk, Zpz_sc00467.1.g00100.1.sm.mkhc,
Zpz_sc00937.1.g00170.1.sm.mk, Zpz_sc03929.1.g00030.1.sm.mk, Zpz_sc00340.1.g00060.1.am.mk, Zpz_sc00729.1.g00060.1.am.mk, Zpz_sc00036.1.g00030.1.sm.mkhc, Zpz_sc02359.1.g00090.1.am.mk, Zpz_sc00660.1.g00190.1.am.mk, Zpz_sc01602.1.g00200.1.am.mk, Zpz_sc02619.1.g00050.1.am.mk, Zpz_sc01762.1.g00010.1.am.mk, Zpz_sc02649.1.g00060.1.am.mkhc, Zpz_sc09812.1.g00010.1.am.mk, Zpz_sc02705.1.g00060.1.am.mk, Zpz_sc00650.1.g00150.1.sm.mkhc, Zpz_sc00511.1.g00080.1.sm.mkhc, Zpz_sc00562.1.g00060.1.sm.mkhc, Zpz_sc07285.1.g00010.1.am.mk, Zpz_sc00148.1.g00310.1.sm.mkhc, Zpz_sc00563.1.g00360.1.am.mk, Zpz_sc02361.1.g00080.1.sm.mk, Zpz_sc01528.1.g00040.1.sm.mkhc, Zpz_sc00003.1.g01300.1.sm.mkhc, Zpz_sc01146.1.g00090.1.sm.mkhc, Zpz_sc00859.1.g00170.1.sm.mkhc, Zpz_sc01080.1.g00030.1.sm.mk,
Zpz_sc00793.1.g00140.1.sm.mk, Zpz_sc01084.1.g00100.1.sm.mkhc, Zpz_sc02102.1.g00060.1.sm.mkhc, Zpz_sc00553.1.g00200.1.am.mk, Zpz_sc00485.1.g00180.1.sm.mk, Zpz_sc00339.1.g00190.1.sm.mk, Zpz_sc00052.1.g00090.1.sm.mk, Zpz_sc03057.1.g00050.1.am.mk, Zpz_sc00234.1.g00370.1.sm.mk, Zpz_sc00332.1.g00010.1.sm.mkhc, Zpz_sc01925.1.g00100.1.am.mk, Zpz_sc00016.1.g00350.1.sm.mk, Zpz_sc02688.1.g00130.1.am.mk, Zpz_sc00016.1.g00290.1.sm.mkhc, Zpz_sc03451.1.g00050.1.am.mk, Zpz_sc01714.1.g00110.1.sm.mkhc, Zpz_sc02182.1.g00090.1.sm.mkhc, Zpz_sc00697.1.g00220.1.sm.mk, Zpz_sc01002.1.g00100.1.am.mk, Zpz_sc00623.1.g00120.1.es.mkhc, Zpz_sc00008.1.g01030.1.sm.mkhc, Zpz_sc02822.1.g00070.1.sm.mk, Zpz_sc01871.1.g00090.1.am.mk, Zpz_sc00013.1.g01420.1.sm.mk, Zpz_sc00339.1.g00040.1.sm.mkhc,
Zpz_sc03555.1.g00080.1.sm.mk, Zpz_sc00192.1.g00470.1.am.mk, Zpz_sc02446.1.g00090.1.am.mk, Zpz_sc01795.1.g00160.1.sm.mk, Zpz_sc00294.1.g00470.1.am.mk, Zpz_sc00006.1.g00330.1.sm.mk, Zpz_sc01224.1.g00190.1.sm.mk, Zpz_sc05940.1.g00010.1.am.mk, Zpz_sc01060.1.g00030.1.sm.mkhc, Zpz_sc00861.1.g00180.1.am.mk, Zpz_sc05729.1.g00010.1.am.mk, Zpz_sc01761.1.g00040.1.sm.mk, Zpz_sc00015.1.g00230.1.sm.mkhc, Zpz_sc01067.1.g00120.1.sm.mk, Zpz_sc00897.1.g00090.1.sm.mkhc, Zpz_sc00657.1.g00090.1.am.mk, Zpz_sc03196.1.g00070.1.sm.mkhc, Zpz_sc00903.1.g00110.1.am.mk, Zpz_sc01239.1.g00080.1.sm.mkhc, Zpz_sc03577.1.g00050.1.am.mk, Zpz_sc00645.1.g00170.1.am.mk, Zpz_sc00003.1.g01210.1.am.mk, Zpz_sc03675.1.g00010.1.am.mk, Zpz_sc01054.1.g00100.1.am.mk, Zpz_sc00570.1.g00050.1.am.mk,
Zpz_sc03054.1.g00040.1.sm.mkhc, Zpz_sc00897.1.g00250.1.am.mkhc, Zpz_sc00194.1.g00100.1.sm.mkhc, Zpz_sc01235.1.g00040.1.sm.mkhc, Zpz_sc03755.1.g00050.1.sm.mk, Zpz_sc01384.1.g00130.1.sm.mk, Zpz_sc00155.1.g00320.1.am.mk, Zpz_sc00481.1.g00050.1.sm.mk, Zpz_sc03073.1.g00080.1.am.mk, Zpz_sc00020.1.g01090.1.sm.mk, Zpz_sc00116.1.g00140.1.sm.mkhc, Zpz_sc07493.1.g00010.1.sm.mk, Zpz_sc02130.1.g00030.1.sm.mkhc, Zpz_sc00709.1.g00070.1.am.mk, Zpz_sc01290.1.g00080.1.sm.mk, Zpz_sc00561.1.g00180.1.sm.mkhc, Zpz_sc03500.1.g00030.1.sm.mkhc, Zpz_sc00032.1.g00090.1.sm.mk, Zpz_sc00823.1.g00090.1.am.mk, Zpz_sc05299.1.g00030.1.sm.mk, Zpz_sc00947.1.g00120.1.am.mkhc, Zpz_sc01241.1.g00070.1.am.mk, Zpz_sc00691.1.g00020.1.am.mk, Zpz_sc00241.1.g00150.1.am.mk, Zpz_sc01374.1.g00030.1.sm.mkhc,
Zpz_sc00504.1.g00050.1.am.mk, Zpz_sc01539.1.g00180.1.sm.mkhc, Zpz_sc02717.1.g00120.1.sm.mkhc, Zpz_sc00146.1.g00100.1.am.mk, Zpz_sc00410.1.g00050.1.am.mk, Zpz_sc04491.1.g00010.1.sm.mk, Zpz_sc00890.1.g00060.1.am.mk, Zpz_sc00096.1.g00390.1.am.mk, Zpz_sc00939.1.g00010.1.am.mk, Zpz_sc01056.1.g00070.1.sm.mkhc, Zpz_sc00269.1.g00290.1.sm.mk, Zpz_sc03021.1.g00070.1.am.mk, Zpz_sc00269.1.g00190.1.am.mk, Zpz_sc01701.1.g00160.1.sm.mkhc, Zpz_sc02112.1.g00160.1.sm.mkhc, Zpz_sc00046.1.g00800.1.am.mkhc, Zpz_sc00151.1.g00250.1.es.mkhc, Zpz_sc00534.1.g00020.1.sm.mkhc, Zpz_sc01119.1.g00090.1.am.mk, Zpz_sc03019.1.g00010.1.am.mk, Zpz_sc01192.1.g00040.1.am.mk, Zpz_sc00366.1.g00020.1.sm.mkhc, Zpz_sc03475.1.g00020.1.sm.mkhc, Zpz_sc00309.1.g00250.1.am.mk, Zpz_sc02146.1.g00040.1.sm.mk,
Zpz_sc00035.1.g00470.1.am.mk, Zpz_sc01990.1.g00110.1.sm.mkhc, Zpz_sc00740.1.g00300.1.am.mk, Zpz_sc00004.1.g00350.1.sm.mk, Zpz_sc00398.1.g00360.1.sm.mk, Zpz_sc00291.1.g00290.1.sm.mkhc, Zpz_sc00027.1.g00990.1.sm.mk, Zpz_sc00419.1.g00110.1.am.mkhc, Zpz_sc00734.1.g00110.1.am.mk, Zpz_sc03023.1.g00030.1.am.mk, Zpz_sc01354.1.g00040.1.am.mk, Zpz_sc00090.1.g00680.1.am.mk, Zpz_sc00547.1.g00260.1.am.mk, Zpz_sc00315.1.g00310.1.am.mk, Zpz_sc00669.1.g00070.1.am.mk, Zpz_sc02594.1.g00060.1.am.mk, Zpz_sc02817.1.g00040.1.am.mkhc, Zpz_sc01111.1.g00100.1.am.mk, Zpz_sc05576.1.g00010.1.am.mk, Zpz_sc00851.1.g00170.1.sm.mk, Zpz_sc00930.1.g00180.1.sm.mkhc, Zpz_sc01115.1.g00240.1.am.mk, Zpz_sc00553.1.g00300.1.sm.mkhc, Zpz_sc02824.1.g00060.1.am.mk, Zpz_sc03826.1.g00040.1.am.mk,
Zpz_sc00373.1.g00350.1.sm.mkhc, Zpz_sc00916.1.g00290.1.am.mk, Zpz_sc00145.1.g00200.1.sm.mkhc, Zpz_sc02189.1.g00040.1.sm.mkhc, Zpz_sc00414.1.g00160.1.sm.mk, Zpz_sc00322.1.g00050.1.sm.mk, Zpz_sc01072.1.g00270.1.am.mk, Zpz_sc01484.1.g00040.1.sm.mkhc, Zpz_sc01592.1.g00110.1.sm.mk, Zpz_sc01256.1.g00120.1.am.mkhc, Zpz_sc02358.1.g00060.1.sm.mk, Zpz_sc05075.1.g00010.1.am.mk, Zpz_sc01650.1.g00060.1.am.mk, Zpz_sc00244.1.g00070.1.sm.mk, Zpz_sc01760.1.g00030.1.sm.mk, Zpz_sc02190.1.g00040.1.sm.mkhc, Zpz_sc00739.1.g00110.1.am.mk, Zpz_sc01710.1.g00050.1.sm.mk, Zpz_sc02429.1.g00050.1.am.mk, Zpz_sc03672.1.g00020.1.am.mk, Zpz_sc00570.1.g00080.1.am.mk, Zpz_sc01308.1.g00040.1.am.mk, Zpz_sc03306.1.g00020.1.sm.mk, Zpz_sc02409.1.g00060.1.am.mk, Zpz_sc01318.1.g00090.1.sm.mk,
Zpz_sc02588.1.g00070.1.sm.mkhc, Zpz_sc01337.1.g00050.1.sm.mk, Zpz_sc00875.1.g00070.1.am.mk, Zpz_sc00236.1.g00370.1.am.mk, Zpz_sc01494.1.g00130.1.sm.mkhc, Zpz_sc04516.1.g00010.1.am.mk, Zpz_sc00903.1.g00010.1.am.mk, Zpz_sc00181.1.g00140.1.am.mk, Zpz_sc00901.1.g00120.1.am.mk, Zpz_sc02562.1.g00030.1.sm.mkhc, Zpz_sc03845.1.g00020.1.am.mk, Zpz_sc01292.1.g00100.1.am.mk, Zpz_sc00996.1.g00050.1.sm.mkhc, Zpz_sc00116.1.g00160.1.sm.mk, Zpz_sc04062.1.g00010.1.sm.mkhc, Zpz_sc01210.1.g00220.1.am.mk, Zpz_sc00517.1.g00390.1.sm.mkhc, Zpz_sc00381.1.g00190.1.am.mkhc, Zpz_sc03523.1.g00060.1.sm.mk, Zpz_sc00007.1.g00720.1.am.mk, Zpz_sc00196.1.g00480.1.sm.mk, Zpz_sc02206.1.g00120.1.sm.mk, Zpz_sc03895.1.g00010.1.sm.mkhc, Zpz_sc00034.1.g00410.1.am.mk, Zpz_sc00244.1.g00250.1.sm.mk,
Zpz_sc02100.1.g00060.1.am.mk, Zpz_sc00557.1.g00090.1.am.mk, Zpz_sc00068.1.g00520.1.sm.mk, Zpz_sc05924.1.g00010.1.sm.mk, Zpz_sc00517.1.g00260.1.sm.mkhc, Zpz_sc00266.1.g00220.1.am.mk, Zpz_sc00241.1.g00370.1.am.mk, Zpz_sc04450.1.g00010.1.sm.mk, Zpz_sc03253.1.g00050.1.sm.mkhc, Zpz_sc00553.1.g00210.1.am.mk, Zpz_sc00115.1.g00190.1.am.mk, Zpz_sc01686.1.g00070.1.sm.mk, Zpz_sc04566.1.g00030.1.sm.mkhc, Zpz_sc00451.1.g00090.1.am.mk, Zpz_sc00425.1.g00250.1.sm.mk, Zpz_sc00466.1.g00440.1.sm.mk, Zpz_sc00337.1.g00200.1.am.mk, Zpz_sc00306.1.g00330.1.sm.mkhc, Zpz_sc00643.1.g00130.1.am.mk, Zpz_sc00614.1.g00210.1.am.mk, Zpz_sc08747.1.g00010.1.sm.mk, Zpz_sc00105.1.g00320.1.am.mk, Zpz_sc00046.1.g00560.1.am.mkhc, Zpz_sc01700.1.g00070.1.sm.mk, Zpz_sc00053.1.g00610.1.sm.mkhc,
Zpz_sc02699.1.g00020.1.sm.mk, Zpz_sc01165.1.g00030.1.sm.mk, Zpz_sc03640.1.g00040.1.sm.mk, Zpz_sc02385.1.g00050.1.am.mk, Zpz_sc02302.1.g00020.1.sm.mkhc, Zpz_sc00106.1.g00280.1.sm.mkhc, Zpz_sc00309.1.g00300.1.sm.mk, Zpz_sc05203.1.g00020.1.sm.mk, Zpz_sc00033.1.g00200.1.am.mk, Zpz_sc00088.1.g00580.1.am.mk, Zpz_sc01360.1.g00050.1.am.mkhc, Zpz_sc02202.1.g00060.1.am.mk, Zpz_sc01313.1.g00100.1.am.mk, Zpz_sc04146.1.g00050.1.am.mk, Zpz_sc00239.1.g00190.1.sm.mkhc, Zpz_sc00650.1.g00100.1.sm.mk, Zpz_sc01655.1.g00080.1.sm.mkhc, Zpz_sc00682.1.g00080.1.sm.mkhc, Zpz_sc03261.1.g00050.1.am.mk, Zpz_sc00789.1.g00080.1.am.mk, Zpz_sc01676.1.g00170.1.sm.mk, Zpz_sc00401.1.g00110.1.sm.mkhc, Zpz_sc00407.1.g00070.1.am.mk, Zpz_sc00080.1.g00310.1.sm.mk, Zpz_sc00588.1.g00360.1.am.mk,
Zpz_sc03594.1.g00030.1.am.mk, Zpz_sc04000.1.g00030.1.am.mk, Zpz_sc02731.1.g00050.1.sm.mkhc, Zpz_sc00031.1.g00750.1.sm.mk, Zpz_sc02133.1.g00110.1.am.mk, Zpz_sc00254.1.g00350.1.am.mk, Zpz_sc01543.1.g00080.1.sm.mkhc, Zpz_sc01342.1.g00050.1.sm.mk, Zpz_sc00036.1.g00520.1.am.mk, Zpz_sc06213.1.g00020.1.am.mk, Zpz_sc00307.1.g00020.1.am.mk, Zpz_sc00158.1.g00620.1.sm.mkhc, Zpz_sc00845.1.g00150.1.sm.mkhc, Zpz_sc00234.1.g00380.1.am.mk, Zpz_sc00319.1.g00070.1.am.mk, Zpz_sc00564.1.g00190.1.sm.mkhc, Zpz_sc01147.1.g00180.1.am.mk, Zpz_sc01001.1.g00060.1.sm.mk, Zpz_sc04835.1.g00020.1.sm.mk, Zpz_sc00535.1.g00190.1.sm.mkhc, Zpz_sc02761.1.g00010.1.am.mk, Zpz_sc05115.1.g00010.1.sm.mk, Zpz_sc01229.1.g00130.1.am.mk, Zpz_sc01643.1.g00010.1.am.mk, Zpz_sc02866.1.g00070.1.am.mk,
Zpz_sc01676.1.g00090.1.sm.mkhc, Zpz_sc01479.1.g00060.1.sm.mkhc, Zpz_sc02610.1.g00060.1.am.mk, Zpz_sc00318.1.g00220.1.am.mk, Zpz_sc00744.1.g00140.1.sm.mk, Zpz_sc00919.1.g00230.1.am.mkhc, Zpz_sc00140.1.g00190.1.sm.mk, Zpz_sc05464.1.g00020.1.am.mk, Zpz_sc01707.1.g00080.1.am.mk, Zpz_sc04867.1.g00010.1.am.mk, Zpz_sc00432.1.g00020.1.sm.mk, Zpz_sc00550.1.g00370.1.sm.mk, Zpz_sc00166.1.g00390.1.am.mk, Zpz_sc02592.1.g00020.1.am.mkhc, Zpz_sc00238.1.g00110.1.sm.mk, Zpz_sc00988.1.g00090.1.sm.mkhc, Zpz_sc02043.1.g00040.1.am.mk, Zpz_sc01455.1.g00100.1.am.mk, Zpz_sc05906.1.g00020.1.am.mk, Zpz_sc00826.1.g00150.1.am.mk, Zpz_sc00550.1.g00390.1.am.mk, Zpz_sc00680.1.g00060.1.sm.mk, Zpz_sc05126.1.g00020.1.sm.mk, Zpz_sc03564.1.g00040.1.sm.mkhc, Zpz_sc01752.1.g00080.1.sm.mk,
Zpz_sc00334.1.g00320.1.sm.mkhc, Zpz_sc05545.1.g00010.1.sm.mk, Zpz_sc00966.1.g00100.1.sm.mk, Zpz_sc02361.1.g00050.1.sm.mk, Zpz_sc00336.1.g00030.1.sm.mk, Zpz_sc01676.1.g00210.1.sm.mkhc, Zpz_sc02563.1.g00050.1.sm.mk, Zpz_sc00185.1.g00130.1.am.mk, Zpz_sc02054.1.g00040.1.am.mkhc, Zpz_sc00389.1.g00070.1.sm.mk, Zpz_sc03528.1.g00050.1.am.mk, Zpz_sc00124.1.g00240.1.es.mkhc, Zpz_sc02719.1.g00050.1.am.mk, Zpz_sc00453.1.g00170.1.am.mk, Zpz_sc00015.1.g00410.1.am.mkhc, Zpz_sc00115.1.g00240.1.sm.mkhc, Zpz_sc04214.1.g00010.1.am.mk, Zpz_sc00150.1.g00450.1.sm.mkhc, Zpz_sc01266.1.g00250.1.sm.mk, Zpz_sc01977.1.g00140.1.am.mk, Zpz_sc00485.1.g00030.1.am.mk, Zpz_sc02372.1.g00060.1.sm.mk, Zpz_sc00001.1.g01510.1.sm.mkhc, Zpz_sc01429.1.g00130.1.am.mk, Zpz_sc01850.1.g00130.1.sm.mkhc,
Zpz_sc01663.1.g00020.1.am.mk, Zpz_sc05238.1.g00020.1.sm.mk, Zpz_sc00309.1.g00500.1.sm.mk, Zpz_sc01429.1.g00040.1.am.mk, Zpz_sc01550.1.g00090.1.sm.mk, Zpz_sc05516.1.g00010.1.am.mk, Zpz_sc00020.1.g00910.1.am.mk, Zpz_sc01430.1.g00030.1.am.mk, Zpz_sc01612.1.g00140.1.es.mkhc, Zpz_sc00588.1.g00300.1.am.mk, Zpz_sc00239.1.g00290.1.am.mk, Zpz_sc00522.1.g00240.1.sm.mk, Zpz_sc00107.1.g00580.1.sm.mkhc, Zpz_sc03742.1.g00030.1.am.mkhc, Zpz_sc00629.1.g00290.1.am.mk, Zpz_sc00957.1.g00210.1.sm.mkhc, Zpz_sc00072.1.g00330.1.sm.mk, Zpz_sc03972.1.g00030.1.sm.mkhc, Zpz_sc00312.1.g00310.1.am.mk, Zpz_sc02275.1.g00090.1.sm.mkhc, Zpz_sc07034.1.g00010.1.am.mk, Zpz_sc00046.1.g00630.1.sm.mk, Zpz_sc00077.1.g00670.1.sm.mkhc, Zpz_sc01764.1.g00030.1.sm.mk, Zpz_sc00158.1.g00220.1.sm.mkhc,
Zpz_sc03495.1.g00040.1.sm.mkhc, Zpz_sc00032.1.g00020.1.am.mk, Zpz_sc00717.1.g00060.1.sm.mkhc, Zpz_sc04050.1.g00050.1.sm.mkhc, Zpz_sc03116.1.g00060.1.am.mk, Zpz_sc00351.1.g00290.1.sm.mk, Zpz_sc00050.1.g00410.1.sm.mkhc, Zpz_sc02963.1.g00030.1.sm.mk, Zpz_sc04531.1.g00020.1.am.mk, Zpz_sc00014.1.g00330.1.sm.mkhc, Zpz_sc02430.1.g00090.1.am.mk, Zpz_sc01147.1.g00170.1.sm.mkhc, Zpz_sc02448.1.g00050.1.am.mk, Zpz_sc01159.1.g00170.1.sm.mkhc, Zpz_sc04359.1.g00030.1.am.mk, Zpz_sc02026.1.g00130.1.sm.mkhc, Zpz_sc01671.1.g00100.1.sm.mkhc, Zpz_sc01147.1.g00210.1.sm.mkhc, Zpz_sc00279.1.g00270.1.am.mk, Zpz_sc05526.1.g00010.1.am.mk, Zpz_sc01697.1.g00080.1.am.mk, Zpz_sc01455.1.g00210.1.sm.mkhc, Zpz_sc00471.1.g00150.1.sm.mk, Zpz_sc02147.1.g00060.1.sm.mk, Zpz_sc02637.1.g00010.1.am.mk,
Zpz_sc01809.1.g00170.1.am.mk, Zpz_sc00638.1.g00050.1.sm.mk, Zpz_sc00964.1.g00290.1.sm.mkhc, Zpz_sc00039.1.g00620.1.sm.mkhc, Zpz_sc00097.1.g00680.1.sm.mk, Zpz_sc00026.1.g00910.1.sm.mkhc, Zpz_sc01399.1.g00040.1.sm.mkhc, Zpz_sc03377.1.g00030.1.am.mk, Zpz_sc03913.1.g00010.1.sm.mk, Zpz_sc00091.1.g00190.1.sm.mkhc, Zpz_sc04136.1.g00060.1.sm.mk, Zpz_sc00060.1.g00540.1.sm.mk, Zpz_sc01869.1.g00050.1.sm.mk, Zpz_sc00830.1.g00090.1.am.mk, Zpz_sc00084.1.g00690.1.sm.mkhc, Zpz_sc01360.1.g00190.1.sm.mkhc, Zpz_sc00342.1.g00030.1.sm.mk, Zpz_sc00148.1.g00600.1.am.mk, Zpz_sc01078.1.g00130.1.sm.mk, Zpz_sc02310.1.g00020.1.sm.mkhc, Zpz_sc03067.1.g00080.1.sm.mk, Zpz_sc00016.1.g01290.1.sm.mkhc, Zpz_sc00283.1.g00270.1.am.mk, Zpz_sc07148.1.g00010.1.am.mk, Zpz_sc00516.1.g00110.1.am.mk,
Zpz_sc00183.1.g00030.1.sm.mkhc, Zpz_sc02270.1.g00050.1.am.mk, Zpz_sc00275.1.g00400.1.am.mk, Zpz_sc00818.1.g00220.1.sm.mk, Zpz_sc02824.1.g00070.1.sm.mkhc, Zpz_sc03320.1.g00020.1.am.mk, Zpz_sc00767.1.g00070.1.am.mk, Zpz_sc02524.1.g00070.1.sm.mkhc, Zpz_sc01379.1.g00130.1.am.mk, Zpz_sc00050.1.g00020.1.es.mkhc, Zpz_sc01050.1.g00040.1.sm.mk, Zpz_sc00859.1.g00010.1.am.mk, Zpz_sc00514.1.g00080.1.am.mk, Zpz_sc03644.1.g00030.1.am.mk, Zpz_sc04211.1.g00030.1.am.mk, Zpz_sc00008.1.g00180.1.am.mkhc, Zpz_sc00421.1.g00100.1.am.mkhc, Zpz_sc00443.1.g00010.1.sm.mk, Zpz_sc00890.1.g00200.1.sm.mkhc, Zpz_sc00357.1.g00060.1.am.mk, Zpz_sc03694.1.g00040.1.sm.mkhc, Zpz_sc05516.1.g00020.1.sm.mk, Zpz_sc00183.1.g00100.1.sm.mkhc, Zpz_sc05223.1.g00020.1.es.mkhc, Zpz_sc00272.1.g00120.1.sm.mk,
Zpz_sc00778.1.g00120.1.am.mk, Zpz_sc00465.1.g00270.1.sm.mk, Zpz_sc01539.1.g00170.1.sm.mk, Zpz_sc00290.1.g00210.1.sm.mk, Zpz_sc00727.1.g00200.1.sm.mkhc, Zpz_sc02854.1.g00020.1.sm.mk, Zpz_sc00610.1.g00160.1.am.mk, Zpz_sc05397.1.g00020.1.am.mkhc, Zpz_sc03587.1.g00060.1.am.mk, Zpz_sc01119.1.g00030.1.sm.mkhc, Zpz_sc00042.1.g00150.1.am.mk, Zpz_sc03884.1.g00040.1.sm.mk, Zpz_sc00314.1.g00270.1.sm.mkhc, Zpz_sc00086.1.g00450.1.sm.mk, Zpz_sc00206.1.g00200.1.am.mk, Zpz_sc01894.1.g00110.1.am.mk, Zpz_sc00044.1.g00270.1.sm.mk, Zpz_sc02305.1.g00030.1.sm.mkhc, Zpz_sc01365.1.g00060.1.sm.mkhc, Zpz_sc05946.1.g00010.1.am.mk, Zpz_sc00496.1.g00220.1.sm.mkhc, Zpz_sc02954.1.g00030.1.am.mk, Zpz_sc00461.1.g00250.1.am.mkhc, Zpz_sc00838.1.g00020.1.sm.mkhc, Zpz_sc00777.1.g00120.1.am.mkhc,
Zpz_sc00595.1.g00160.1.sm.mk, Zpz_sc00434.1.g00270.1.am.mk, Zpz_sc00558.1.g00140.1.am.mk, Zpz_sc03826.1.g00030.1.sm.mk, Zpz_sc06000.1.g00010.1.am.mk, Zpz_sc02162.1.g00050.1.sm.mkhc, Zpz_sc00365.1.g00050.1.sm.mkhc, Zpz_sc00175.1.g00480.1.am.mk, Zpz_sc00468.1.g00160.1.sm.mkhc, Zpz_sc00852.1.g00010.1.am.mk, Zpz_sc07085.1.g00010.1.am.mk, Zpz_sc03448.1.g00080.1.sm.mk, Zpz_sc00890.1.g00170.1.sm.mkhc, Zpz_sc02317.1.g00040.1.am.mk, Zpz_sc01281.1.g00030.1.am.mk, Zpz_sc04102.1.g00030.1.am.mk, Zpz_sc02804.1.g00030.1.sm.mk, Zpz_sc01900.1.g00200.1.sm.mk, Zpz_sc00036.1.g01110.1.sm.mk, Zpz_sc01254.1.g00200.1.sm.mkhc, Zpz_sc00091.1.g00100.1.am.mk, Zpz_sc01469.1.g00020.1.sm.mk, Zpz_sc00046.1.g01030.1.sm.mkhc, Zpz_sc02470.1.g00070.1.am.mk, Zpz_sc00016.1.g00480.1.am.mk,
Zpz_sc00435.1.g00480.1.am.mk, Zpz_sc00001.1.g01240.1.sm.mkhc, Zpz_sc01802.1.g00010.1.sm.mk, Zpz_sc00007.1.g01510.1.sm.mkhc, Zpz_sc00620.1.g00030.1.am.mk, Zpz_sc03660.1.g00060.1.sm.mk, Zpz_sc00095.1.g00440.1.sm.mkhc, Zpz_sc03077.1.g00050.1.am.mk, Zpz_sc03585.1.g00050.1.sm.mk, Zpz_sc00298.1.g00080.1.am.mk, Zpz_sc00372.1.g00400.1.sm.mkhc, Zpz_sc00161.1.g00140.1.am.mkhc, Zpz_sc00086.1.g00080.1.sm.mk, Zpz_sc00373.1.g00190.1.sm.mkhc, Zpz_sc01027.1.g00120.1.sm.mkhc, Zpz_sc00181.1.g00330.1.sm.mkhc, Zpz_sc01587.1.g00050.1.sm.mk, Zpz_sc00037.1.g00130.1.sm.mk, Zpz_sc00557.1.g00250.1.sm.mk, Zpz_sc00964.1.g00220.1.am.mkhc, Zpz_sc05328.1.g00030.1.sm.mk, Zpz_sc00026.1.g00550.1.sm.mk, Zpz_sc03590.1.g00060.1.sm.mkhc, Zpz_sc02102.1.g00110.1.am.mk, Zpz_sc01263.1.g00090.1.am.mk,
Zpz_sc03960.1.g00060.1.sm.mkhc, Zpz_sc00241.1.g00110.1.am.mk, Zpz_sc00142.1.g00190.1.am.mk, Zpz_sc03845.1.g00010.1.am.mk, Zpz_sc02755.1.g00030.1.sm.mkhc, Zpz_sc00730.1.g00240.1.am.mk, Zpz_sc06162.1.g00030.1.sm.mk, Zpz_sc04278.1.g00050.1.sm.mk, Zpz_sc00372.1.g00180.1.sm.mkhc, Zpz_sc00634.1.g00160.1.sm.mk, Zpz_sc07340.1.g00010.1.sm.mk, Zpz_sc00609.1.g00130.1.sm.mk, Zpz_sc02349.1.g00080.1.sm.mkhc, Zpz_sc01894.1.g00030.1.sm.mk, Zpz_sc00064.1.g00160.1.am.mk, Zpz_sc01740.1.g00110.1.sm.mk, Zpz_sc00109.1.g00230.1.sm.mkhc, Zpz_sc00838.1.g00200.1.sm.mkhc, Zpz_sc00896.1.g00010.1.am.mk, Zpz_sc01281.1.g00140.1.am.mk, Zpz_sc00003.1.g02180.1.am.mk, Zpz_sc00999.1.g00040.1.sm.mkhc, Zpz_sc00268.1.g00130.1.sm.mk, Zpz_sc00314.1.g00410.1.sm.mk, Zpz_sc01992.1.g00070.1.am.mk,
Zpz_sc01431.1.g00240.1.am.mk, Zpz_sc00058.1.g00470.1.am.mk, Zpz_sc01478.1.g00050.1.sm.mkhc, Zpz_sc00796.1.g00130.1.sm.mkhc, Zpz_sc01988.1.g00140.1.am.mk, Zpz_sc01265.1.g00150.1.sm.mk, Zpz_sc02904.1.g00060.1.es.mkhc, Zpz_sc00399.1.g00050.1.am.mk, Zpz_sc00892.1.g00060.1.sm.mk, Zpz_sc00371.1.g00280.1.sm.mk, Zpz_sc00045.1.g00060.1.sm.mkhc, Zpz_sc00908.1.g00240.1.sm.mk, Zpz_sc01485.1.g00030.1.am.mk, Zpz_sc01003.1.g00210.1.sm.mk, Zpz_sc00814.1.g00100.1.sm.mkhc, Zpz_sc00272.1.g00050.1.am.mk, Zpz_sc01047.1.g00230.1.am.mk, Zpz_sc00304.1.g00470.1.am.mk, Zpz_sc01197.1.g00090.1.sm.mk, Zpz_sc01432.1.g00140.1.sm.mkhc, Zpz_sc00458.1.g00040.1.sm.mkhc, Zpz_sc03399.1.g00040.1.sm.mk, Zpz_sc00380.1.g00140.1.am.mk, Zpz_sc00215.1.g00040.1.am.mk, Zpz_sc00607.1.g00090.1.sm.mkhc,
Zpz_sc00016.1.g00270.1.sm.mk, Zpz_sc00964.1.g00250.1.sm.mk, Zpz_sc00015.1.g00360.1.sm.mk, Zpz_sc00005.1.g00080.1.sm.mk, Zpz_sc01248.1.g00060.1.am.mk, Zpz_sc00086.1.g00460.1.am.mk, Zpz_sc01067.1.g00190.1.am.mk, Zpz_sc00861.1.g00240.1.sm.mk, Zpz_sc00120.1.g00750.1.am.mk, Zpz_sc00646.1.g00290.1.sm.mkhc, Zpz_sc00028.1.g00350.1.am.mk, Zpz_sc01277.1.g00140.1.am.mk, Zpz_sc00015.1.g00430.1.am.mkhc, Zpz_sc02496.1.g00090.1.am.mk, Zpz_sc03762.1.g00010.1.am.mk, Zpz_sc03618.1.g00010.1.am.mk, Zpz_sc03417.1.g00010.1.am.mkhc, Zpz_sc01509.1.g00070.1.sm.mkhc, Zpz_sc00915.1.g00260.1.sm.mkhc, Zpz_sc00800.1.g00250.1.sm.mkhc, Zpz_sc02967.1.g00060.1.am.mk, Zpz_sc01796.1.g00100.1.sm.mkhc, Zpz_sc00088.1.g00380.1.am.mk, Zpz_sc00016.1.g01210.1.sm.mkhc, Zpz_sc00053.1.g00140.1.am.mk,
Zpz_sc02677.1.g00060.1.sm.mkhc, Zpz_sc00917.1.g00080.1.am.mk, Zpz_sc00595.1.g00350.1.sm.mkhc, Zpz_sc00633.1.g00200.1.am.mk, Zpz_sc02075.1.g00160.1.sm.mk, Zpz_sc01216.1.g00150.1.am.mk, Zpz_sc05022.1.g00020.1.sm.mk, Zpz_sc02228.1.g00040.1.sm.mkhc, Zpz_sc00113.1.g00660.1.sm.mkhc, Zpz_sc03108.1.g00030.1.am.mkhc, Zpz_sc00848.1.g00010.1.sm.mk, Zpz_sc01204.1.g00010.1.am.mk, Zpz_sc03185.1.g00030.1.sm.mkhc, Zpz_sc05075.1.g00020.1.am.mk, Zpz_sc00472.1.g00040.1.sm.mk, Zpz_sc02666.1.g00040.1.am.mk, Zpz_sc00148.1.g00280.1.sm.mkhc, Zpz_sc00727.1.g00010.1.am.mk, Zpz_sc00036.1.g00250.1.am.mk, Zpz_sc01939.1.g00120.1.am.mk, Zpz_sc01266.1.g00070.1.sm.mkhc, Zpz_sc00031.1.g00260.1.am.mk, Zpz_sc00553.1.g00330.1.am.mk, Zpz_sc00803.1.g00170.1.am.mk, Zpz_sc03498.1.g00020.1.am.mk,
Zpz_sc04352.1.g00010.1.sm.mkhc, Zpz_sc01368.1.g00050.1.sm.mkhc, Zpz_sc03418.1.g00040.1.sm.mk, Zpz_sc00006.1.g00600.1.am.mk, Zpz_sc00466.1.g00060.1.sm.mkhc, Zpz_sc00055.1.g00260.1.sm.mkhc, Zpz_sc01525.1.g00060.1.sm.mk, Zpz_sc00359.1.g00110.1.am.mk, Zpz_sc00014.1.g00600.1.am.mk, Zpz_sc01337.1.g00010.1.sm.mk, Zpz_sc00015.1.g00390.1.sm.mk, Zpz_sc00854.1.g00260.1.am.mk, Zpz_sc00493.1.g00050.1.am.mk, Zpz_sc00110.1.g00080.1.am.mkhc, Zpz_sc00277.1.g00090.1.sm.mkhc, Zpz_sc00221.1.g00170.1.sm.mk, Zpz_sc00707.1.g00110.1.am.mk, Zpz_sc03854.1.g00020.1.sm.mkhc, Zpz_sc01029.1.g00080.1.am.mkhc, Zpz_sc04355.1.g00040.1.am.mkhc, Zpz_sc00008.1.g01220.1.sm.mk, Zpz_sc03054.1.g00060.1.am.mk, Zpz_sc00140.1.g00490.1.am.mkhc, Zpz_sc05076.1.g00020.1.sm.mk, Zpz_sc02414.1.g00180.1.sm.mkhc,
Zpz_sc00496.1.g00210.1.sm.mk, Zpz_sc01657.1.g00190.1.am.mk, Zpz_sc02859.1.g00030.1.am.mk, Zpz_sc01150.1.g00080.1.sm.mkhc, Zpz_sc03823.1.g00040.1.sm.mk, Zpz_sc00644.1.g00190.1.sm.mk, Zpz_sc00578.1.g00220.1.am.mk, Zpz_sc03871.1.g00030.1.am.mk, Zpz_sc00164.1.g00100.1.sm.mkhc, Zpz_sc00104.1.g00200.1.sm.mkhc, Zpz_sc02800.1.g00080.1.sm.mk, Zpz_sc00089.1.g00150.1.am.mk, Zpz_sc02409.1.g00150.1.am.mk, Zpz_sc00039.1.g00810.1.sm.mk, Zpz_sc06964.1.g00010.1.am.mk, Zpz_sc04081.1.g00030.1.sm.mkhc, Zpz_sc01408.1.g00170.1.sm.mk, Zpz_sc01381.1.g00230.1.am.mk, Zpz_sc00407.1.g00090.1.sm.mkhc, Zpz_sc01667.1.g00010.1.sm.mkhc, Zpz_sc02185.1.g00030.1.sm.mkhc, Zpz_sc00318.1.g00270.1.sm.mkhc, Zpz_sc00385.1.g00200.1.am.mk, Zpz_sc03600.1.g00010.1.am.mk, Zpz_sc01540.1.g00120.1.sm.mk,
Zpz_sc00817.1.g00160.1.sm.mk, Zpz_sc02580.1.g00080.1.sm.mkhc, Zpz_sc00393.1.g00330.1.am.mkhc, Zpz_sc00314.1.g00490.1.sm.mk, Zpz_sc00358.1.g00170.1.sm.mkhc, Zpz_sc01579.1.g00190.1.am.mk, Zpz_sc00266.1.g00340.1.sm.mkhc, Zpz_sc00973.1.g00050.1.sm.mk, Zpz_sc01455.1.g00160.1.sm.mk, Zpz_sc00358.1.g00230.1.sm.mkhc, Zpz_sc00715.1.g00020.1.sm.mk, Zpz_sc00124.1.g00050.1.sm.mkhc, Zpz_sc00003.1.g01900.1.am.mk, Zpz_sc00797.1.g00170.1.sm.mkhc, Zpz_sc00274.1.g00250.1.am.mk, Zpz_sc00041.1.g00310.1.am.mk, Zpz_sc01158.1.g00220.1.am.mk, Zpz_sc03281.1.g00050.1.sm.mk, Zpz_sc00160.1.g00350.1.am.mkhc, Zpz_sc02610.1.g00110.1.sm.mkhc, Zpz_sc01090.1.g00120.1.am.mkhc, Zpz_sc02764.1.g00030.1.am.mk, Zpz_sc04208.1.g00030.1.sm.mkhc, Zpz_sc00769.1.g00180.1.sm.mk, Zpz_sc00253.1.g00220.1.am.mk
